Pathway: Hormone signaling - Pogonomyrmex barbatus (red harvester ant)
KEGG pathway pbar04081
Organism: Pogonomyrmex barbatus (red harvester ant) (Eukaryotes > Animals > Insects > Hymenoptera)
The steps and any description are KEGG's general ones. This genome's genes are matched to them by orthology.
Class: Environmental Information Processing > Signaling molecules and interaction

Interactions and regulation (reference wiring, genes placed by orthology)
* Galphaq group (Galphaq, Gbeta13F, Gbeta5, Ggamma1, Ggamma30A) activates Plc21C/105423419 [PLCB]/105433233 [PLCB].
* Urodilatin activates 105430064 [NPR1]/105433193 [NPR1].
* 105430064 [NPR1]/105433193 [NPR1] activates 3',5'-Cyclic GMP.
* 3',5'-Cyclic GMP activates for.
* Dh44-R1 activates Galphaq group, Galphai group (Galphai, Galphao, Gbeta13F, Gbeta5, Ggamma1, Ggamma30A) and Galphas group (Galphas, Gbeta13F, Gbeta5, Ggamma1, Ggamma30A).
* Galphas group activates Adcy2 group (Adcy2, Ac3, Adcy8, Ac13E, 105430765 [ADCY5]).
* Adcy2 group activates 3',5'-Cyclic AMP.
* 3',5'-Cyclic AMP activates Pka-C1.
* Galphai group inhibits Adcy2 group.
* 105428770 [HCRTR2] activates Galphaq group and Galphas group.
* Dopamine activates Dop1, Dop2R and the complex of Dop1 + Dop2R.
* Dop2R activates Galphai group.
* Dop1 activates Galphas group.
* Dop1 activates Galphaq group.
* Dop1 binds Dop2R.
* Galphai group activates Nos.
* 105432443 [AVP] activates AkhR.
* AkhR activates Galphas group.
* chico activates Pi3K92E/Pi3K21B.
* hop activates Stat92E.
* ETHR/105427928 [GHSR] activates Galphas group and Galphaq group.
* 105428437 [CCKAR] activates Galphaq group and cta group (cta, Gbeta13F, Gbeta5, Ggamma1, Ggamma30A).
* cta group activates Rho1.
* Mad activates Med.
* Src64B activates Pi3K92E/Pi3K21B.
* 105422594 [PTH1R]/105430821 [PTH1R] activates Galphaq group and Galphas group.

Genes
* Galphaq (105424768): guanine nucleotide-binding protein G(q) subunit alpha isoform X1 [K04634]
* Gbeta13F (105426325): guanine nucleotide-binding protein G(I)/G(S)/G(T) subunit beta-1 [K04536]
* Gbeta5 (105428712): guanine nucleotide-binding protein subunit beta-5 [K04539]
* Ggamma1 (105423875): guanine nucleotide-binding protein subunit gamma-1 [K04347]
* Ggamma30A (105427193): guanine nucleotide-binding protein subunit gamma-e [K04547]
* 105423419: LOW QUALITY PROTEIN: 1-phosphatidylinositol 4,5-bisphosphate phosphodiesterase-like [K05858; EC 3.1.4.11]
* 105433233: 1-phosphatidylinositol 4,5-bisphosphate phosphodiesterase-like isoform X1 [K05858; EC 3.1.4.11]
* Plc21C (105434284): 1-phosphatidylinositol 4,5-bisphosphate phosphodiesterase classes I and II isoform X1 [K05858; EC 3.1.4.11]
* Galphas (105431600): guanine nucleotide-binding protein G(s) subunit alpha [K04632]
* Adcy2 (105425936): adenylate cyclase type 2 isoform X1 [K08042; EC 4.6.1.1]
* Ac3 (105427823): adenylate cyclase type 3 [K08043; EC 4.6.1.1]
* 105430765: LOW QUALITY PROTEIN: adenylate cyclase type 6 [K08045; EC 4.6.1.1]
* Adcy8 (105425253): adenylate cyclase type 8 isoform X1 [K08048; EC 4.6.1.1]
* Ac13E (105427028): uncharacterized protein LOC105427028 isoform X1 [K08049; EC 4.6.1.1]
* Pka-C1 (105430845): cAMP-dependent protein kinase catalytic subunit [K04345; EC 2.7.11.11]
* Galphai (105427877): guanine nucleotide-binding protein G(i) subunit alpha [K04630]
* Galphao (105431709): guanine nucleotide-binding protein G(o) subunit alpha [K04534]
* Dh44-R1 (105432745): diuretic hormone receptor-like [K04578]
* 105428770: orexin receptor type 2-like [K04239]
* 105432443: neurophysin 1-like [K05242]
* AkhR (105428741): vasopressin V1a receptor-like isoform X1 [K04226]
* hop (105432888): tyrosine-protein kinase hopscotch [K04447; EC 2.7.10.2]
* Stat92E (105433521): signal transducer and activator of transcription 5B isoform X1 [K11224]
* kar (105431944): monocarboxylate transporter 10 [K08187]
* Src64B (105433933): tyrosine-protein kinase Src64B [K05704; EC 2.7.10.2]
* 105422594: LOW QUALITY PROTEIN: vasoactive intestinal polypeptide receptor 2 [K04585]
* 105430821: secretin receptor-like [K04585]
* 105430064: atrial natriuretic peptide receptor 1 [K12323; EC 4.6.1.2]
* 105433193: atrial natriuretic peptide receptor 1 [K12323; EC 4.6.1.2]
* for (105427696): cGMP-dependent protein kinase, isozyme 2 forms cD4/T1/T3A/T3B-like isoform X1 [K07376; EC 2.7.11.12]
* Dop1 (105432456): dopamine receptor 1 isoform X1 [K04144]
* Dop2R (105428795): dopamine D2-like receptor isoform X1 [K04145]
* Nos (105432905): nitric oxide synthase, salivary gland [K13240; EC 1.14.13.39]
* chico (105427691): mucin-12 isoform X1 [K16172]
* Pi3K92E (105432118): phosphatidylinositol 4,5-bisphosphate 3-kinase catalytic subunit delta isoform [K00922; EC 2.7.1.153]
* Pi3K21B (105430848): LOW QUALITY PROTEIN: uncharacterized protein LOC105430848 [K02649]
* ILP-2 (105432563): LIRP-like [K04526]
* ETHR (105422915): growth hormone secretagogue receptor type 1 isoform X1 [K04284]
* 105427928: FMRFamide receptor-like isoform X1 [K04284]
* cta (105431792): guanine nucleotide-binding protein subunit alpha homolog [K04346]
* Rho1 (105427880): ras-like GTP-binding protein Rho1 isoform X1 [K04513]
* 105428437: LOW QUALITY PROTEIN: cholecystokinin receptor-like [K04194]
* sax (105422399): activin receptor type-1 [K04675; EC 2.7.11.30]
* tkv (105431245): bone morphogenetic protein receptor type-1B isoform X1 [K13578; EC 2.7.11.30]
* Mad (105425829): protein mothers against dpp [K04676]
* Med (105424697): mothers against decapentaplegic homolog 4 isoform X1 [K04501]
* AdipoR (105428864): adiponectin receptor protein [K07297]
* Lkb1 (105433832): serine/threonine-protein kinase STK11 isoform X1 [K07298; EC 2.7.11.1]
